Lipoprotein biosynthesis (signal peptide cleavage) in Allobosea thiooxidans

Class: Protein modification. Proteins placed by automatic annotation (unreviewed entries).

Other members. Genes: lspA (ARD30_09315, A0A0Q3I9X5), lspA (ARD30_11120, A0A0Q3T049)
